OBART12G18720 targets
Oryza barthii, PlantRegMap

Method: promoter scan with the factor's binding motif, no further support

Genes with the motif in their promoter (162):
OBART06G12450, OBART04G28560, OBART06G19110, OBART03G27950, OBART01G03350, OBART10G05710, OBART04G12930, OBART06G11030, EPlOBAG00000002727, OBART10G05110, OBART07G20760, OBART02G04520, OBART12G08870, OBART02G09710, OBART01G10030, OBART07G06740, OBART03G21860, OBART12G12380, OBART03G11640, OBART07G25950, OBART07G13810, OBART01G30960, OBART02G19860, OBART01G12180, OBART12G19760,
OBART10G15420, OBART04G04250, OBART09G02930, OBART03G30740, OBART08G09650, OBART06G01970, OBART03G31710, OBART06G06640, OBART07G26960, OBART05G06150, OBART08G02900, OBART04G10630, OBART08G22880, OBART03G17410, OBART12G11340, OBART05G18580, OBART03G02610, OBART09G02320, OBART11G15160, OBART11G17010, OBART04G01340, OBART06G20480, OBART09G00280, OBART05G16620, OBART04G00770,
OBART07G20900, OBART01G12890, OBART04G28540, OBART10G19810, OBART05G02410, OBART07G04660, OBART06G14230, OBART11G12210, EPlOBAG00000000593, OBART08G12880, OBART02G05750, OBART01G17150, OBART04G16530, OBART02G22440, OBART01G03320, OBART04G21820, OBART06G13570, OBART03G29960, OBART12G06640, OBART03G20810, OBART03G40450, OBART08G10900, OBART06G22090, OBART07G18890, OBART01G34870,
OBART06G25780, OBART01G15730, OBART08G10920, OBART04G17220, OBART02G13260, OBART04G03520, OBART04G06340, OBART09G14100, OBART08G17100, OBART08G02350, OBART04G21370, OBART03G32760, OBART01G00240, OBART04G26840, OBART02G19270, OBART01G12330, OBART03G28300, OBART11G06090, OBART05G05200, EPlOBAG00000002376, EPlOBAG00000002792, OBART08G23130, OBART04G28550, OBART12G14680, OBART04G26350,
OBART09G03950, OBART03G23710, OBART06G15490, OBART05G11380, OBART11G06100, OBART06G20270, OBART04G07910, OBART06G22050, OBART02G09670, OBART12G19080, OBART11G19850, OBART05G26720, OBART09G01620, OBART01G18960, OBART04G05620, OBART05G09860, OBART05G20600, OBART04G24010, OBART05G12080, OBART06G02800, OBART11G07660, OBART11G18850, OBART07G19460, OBART02G14810, OBART05G17750,
OBART03G33010, OBART03G01970, OBART03G05650, OBART04G18630, OBART02G11000, OBART07G22290, OBART12G19960, OBART08G03020, OBART09G09400, OBART10G15580, OBART01G13960, OBART11G00910, OBART12G08620, OBART08G11150, OBART04G22280, OBART03G09050, OBART04G17230, OBART10G09250, OBART04G27190, OBART03G15250, OBART05G05030, OBART04G06970, OBART05G13270, OBART02G15250, OBART10G18750,
OBART09G13390, OBART12G05320, OBART05G27190, OBART06G19150, OBART12G20250, OBART06G22060, OBART01G24020, OBART04G09660, OBART10G01520, OBART10G17980, OBART12G08020, OBART05G06480
